Organism: Antricoccus suffuscus. Proteins placed by automatic annotation (unreviewed entries).

Other members. Genes: CLV47_112117 (A0A2T0ZXS3), CLV47_110119 (A0A2T0ZYF9)

Pathway: phytoene biosynthesis (carotenoid biosynthesis) in Antricoccus suffuscus.
